Pathway: Styrene degradation - Candidatus Promineifilum breve
KEGG pathway pbf00643
Organism: Candidatus Promineifilum breve (Prokaryotes > Bacteria > Chloroflexota > Promineifilum)
Genes are placed on KEGG's reference pathway by orthology. The organism may not use every step.
Class: Metabolism > Xenobiotics biodegradation and metabolism

Reactions:
  Homogentisate => 4-Maleylacetoacetate. Homogentisate + Oxygen <=> 4-Maleylacetoacetate (R02519, EC 1.13.11.5). Catalysed by homogentisate 1,2-dioxygenase: CFX0092_A0758.
  4-Fumarylacetoacetate => Fumarate + Acetoacetate. Acetoacetate + Fumarate <=> 4-Fumarylacetoacetate + H2O (R01364, EC 3.7.1.2). Catalysed by fumarylacetoacetase: fahA (CFX0092_A1248).
  Acrylic acid => Propenoyl-CoA. Acetyl-CoA + Acrylic acid <=> Acetate + Propenoyl-CoA (R05509, EC 2.8.3.12). Catalysed by glutaconate CoA-transferase, subunit A: catI (CFX0092_A0614); glutaconate CoA-transferase, subunit B: catJ (CFX0092_A0616).
  3-Vinylcatechol => 2-Hydroxy-6-oxoocta-2,4,7-trienoate. 3-Vinylcatechol + Oxygen <=> 2-Hydroxy-6-oxoocta-2,4,7-trienoate (R05404, EC 1.13.11.2). Catalysed by catechol 2,3-dioxygenase: catE (CFX0092_B0557).
